Organism: Nitrobacter winogradskyi Nb-255. Proteins placed by automatic annotation (unreviewed entries).

Member: fructose-bisphosphate aldolase (EC 4.1.2.13). Genes: Nwi_2692 (Q3SP46)
  beta-D-fructose 1,6-bisphosphate = D-glyceraldehyde 3-phosphate + dihydroxyacetone phosphate [RHEA:14729]

Pathway: Calvin cycle (carbohydrate biosynthesis) in Nitrobacter winogradskyi Nb-255.
